Organism: Devosia lucknowensis. Proteins placed by automatic annotation (unreviewed entries).

Sub-pathway: malonyl-CoA from acetyl-CoA
Step 1 of 1: biotin carboxylase (EC 6.3.4.14). Genes: SAMN06295905_1127 (A0A1Y6EVQ7)
  N(6)-biotinyl-L-lysyl-[protein] + hydrogencarbonate + ATP = N(6)-carboxybiotinyl-L-lysyl-[protein] + ADP + phosphate + H(+) [RHEA:13501]
Step 1 of 1: acetyl-CoA carboxytransferase (EC 2.1.3.15). Genes: accD (SAMN06295905_3134, A0A1Y6G6P8), accA (SAMN06295905_3619, A0A1Y6G889)
  N(6)-carboxybiotinyl-L-lysyl-[protein] + acetyl-CoA = N(6)-biotinyl-L-lysyl-[protein] + malonyl-CoA [RHEA:54728]

Pathway: malonyl-CoA biosynthesis (lipid metabolism) in Devosia lucknowensis.
